Pyridoxal 5'-phosphate salvage in Falco tinnunculus

Class: Cofactor metabolism. Proteins placed by automatic annotation (unreviewed entries).

Sub-pathway: pyridoxal 5'-phosphate from pyridoxal
Step 1 of 1: pyridoxal kinase (EC 2.7.1.35). Genes: ENSFTIG00000011124.1 (A0A8C4UR06)
  pyridoxal + ATP = pyridoxal 5'-phosphate + ADP + H(+) [RHEA:10224]
  pyridoxamine + ATP = pyridoxamine 5'-phosphate + ADP + H(+) [RHEA:25104]
  pyridoxine + ATP = pyridoxine 5'-phosphate + ADP + H(+) [RHEA:25108]

Sub-pathway: pyridoxal 5'-phosphate from pyridoxine 5'-phosphate
Step 1 of 1: pyridoxal 5'-phosphate synthase (EC 1.4.3.5). Genes: ENSFTIG00000000818.1 (A0A8C4TNI7)
  pyridoxine 5'-phosphate + O2 = pyridoxal 5'-phosphate + H2O2 [RHEA:15149]
  pyridoxamine 5'-phosphate + O2 + H2O = pyridoxal 5'-phosphate + H2O2 + NH4(+) [RHEA:15817]
